Starch and sucrose metabolism - Hermetia illucens (black soldier fly)
KEGG pathway his00500
Organism: Hermetia illucens (black soldier fly) (Eukaryotes > Animals > Insects > Diptera)
Derived from the reference map by orthology, which does not show that the pathway is active here.
Class: Metabolism > Carbohydrate metabolism

Glycogen degradation, glycogen => glucose-6P (module M00855, complete in this genome)
Step 1: Starch => D-Glucose 1-phosphate. Starch + Orthophosphate <=> Amylose + D-Glucose 1-phosphate (R02111, EC 2.4.1.1). Catalysed by glycogen phosphorylase: 119647248; glycogen debranching enzyme: 119652547.
Step 2: D-Glucose 1-phosphate <=> D-Glucose 6-phosphate (R08639, EC 5.4.2.2). Catalysed by phosphoglucomutase: Pgm1 (119649232), Pgm2a (119652426).

Glycogen biosynthesis, glucose-1P => glycogen/starch (module M00854, partly present)
Step 1: D-Glucose 1-phosphate => UDP-glucose. UTP + D-Glucose 1-phosphate <=> Diphosphate + UDP-glucose (R00289, EC 2.7.7.9). Catalysed by UTP--glucose-1-phosphate uridylyltransferase: UGP (119647814).
Step 2: UDP-glucose => Amylose. UDP-glucose + Amylose <=> UDP + Amylose (R00292, EC 2.4.1.11). Catalysed by glycogen synthase: GlyS (119660179).
Step 3: From the substrate of step 1: D-Glucose 1-phosphate => ADP-glucose. Reaction R00948. No gene is listed for this step.
Step 4: ADP-glucose => Amylose. Reaction R02421. No gene is listed for this step.
Step 5: Amylose <=> Starch (R02110, EC 2.4.1.18). Catalysed by 1,4-alpha-glucan branching enzyme: AGBE (119654845).

Further reactions
D-Glucose => D-Glucose 6-phosphate. ATP + D-Glucose <=> ADP + D-Glucose 6-phosphate (R00299, EC 2.7.1.1). Catalysed by hexokinase: Hex-A (119654823), 119660973.
alpha,alpha-Trehalose => D-Glucose. alpha,alpha-Trehalose + H2O <=> 2 D-Glucose (R00010, EC 3.2.1.28). Catalysed by alpha,alpha-trehalase: 119653447.
D-Glucose 6-phosphate <=> D-Fructose 6-phosphate (R00771, EC 5.3.1.9). Catalysed by glucose-6-phosphate isomerase: Pgi (119653449).
UDP-glucose + D-Glucose 6-phosphate => alpha,alpha'-Trehalose 6-phosphate. UDP-glucose + alpha-D-Glucose 6-phosphate <=> UDP + alpha,alpha'-Trehalose 6-phosphate (R02737, EC 2.4.1.15). Catalysed by trehalose 6-phosphate synthase/phosphatase: 119661336, 119661734.
alpha,alpha'-Trehalose 6-phosphate => alpha,alpha-Trehalose. alpha,alpha'-Trehalose 6-phosphate + H2O <=> alpha,alpha-Trehalose + Orthophosphate (R02778, EC 3.1.3.12). Catalysed by trehalose 6-phosphate phosphatase: 119646437, 119646699; trehalose 6-phosphate synthase/phosphatase: 119661336, 119661734.
Starch <=> Dextrin + Maltose (R02112, EC 3.2.1.1). Catalysed by alpha-amylase: 119653617, 119653888, 119653889, 119653919, 119654279, 119654469, 119654503, 119655522, 119655986.
Maltose => D-Glucose. Maltose + H2O <=> 2 D-Glucose (R00028, EC 3.2.1.20). Catalysed by alpha-glucosidase: 119652773, 119653561, 119655812, 119661089.
Maltodextrin => Maltose. Maltodextrin + H2O <=> Maltose (R11262, EC 3.2.1.1). Catalysed by alpha-amylase: 119653617, 119653888, 119653889, 119653919, 119654279, 119654469, 119654503, 119655522, 119655986.
Sucrose => D-Glucose + D-Fructose. Sucrose + H2O <=> D-Fructose + D-Glucose (R00801, EC 3.2.1.20). Catalysed by alpha-glucosidase: 119652773, 119653561, 119655812, 119661089.
D-Fructose => D-Fructose 6-phosphate. ATP + D-Fructose <=> ADP + D-Fructose 6-phosphate (R00760, EC 2.7.1.1). Catalysed by hexokinase: Hex-A, 119660973.

Modules complete in this genome
Glycogen degradation, glycogen => glucose-6P (M00855)
